Organism: Rattus norvegicus (translated from human by orthology)

Regulation collected from pathway and interaction resources:
- Phosphorylation at Ser185 by Csnk1a1 [SIGNOR; PMID 18590726]

Target: Rhob
Identifier: P62747
Protein name: Rho-related GTP-binding protein RhoB